Lysine biosynthesis in Kitasatospora setae KM-6054

Genome GCF_000269985.1 (Actinomycetota); 11 of 12 orthologous groups present.

- MetL1, Aspartate kinase (COG0527; EC 2.7.2.4): KSE_RS18080 (WP_033259601.1, 426 aa)
  L-aspartate + ATP = 4-phospho-L-aspartate + ADP
- Asd, Aspartate-semialdehyde dehydrogenase (COG0136; EC 1.2.1.11): KSE_RS10225 (WP_014135221.1, 342 aa)
  L-aspartate 4-semialdehyde + phosphate + NADP(+) = 4-phospho-L-aspartate + NADPH + H(+)
- DapA, 4-hydroxy-tetrahydrodipicolinate synthase (COG0329; EC 4.3.3.7): KSE_RS04940 (WP_014134172.1, 307 aa), KSE_RS10230 (WP_014135222.1, 293 aa), KSE_RS26355 (WP_014138406.1, 299 aa), KSE_RS29820 (WP_014139092.1, 303 aa), KSE_RS33015 (WP_014139733.1, 302 aa)
  L-aspartate 4-semialdehyde + pyruvate = (2S,4S)-4-hydroxy-2,3,4,5-tetrahydrodipicolinate + H2O + H(+)
- DapB, 4-hydroxy-tetrahydrodipicolinate reductase (COG0289; EC 1.17.1.8): KSE_RS26340 (WP_014138403.1, 248 aa)
  (1) (S)-2,3,4,5-tetrahydrodipicolinate + NAD(+) + H2O = (2S,4S)-4-hydroxy-2,3,4,5-tetrahydrodipicolinate + NADH + H(+). (2) (S)-2,3,4,5-tetrahydrodipicolinate + NADP(+) + H2O = (2S,4S)-4-hydroxy-2,3,4,5-tetrahydrodipicolinate + NADPH + H(+)
- DapD, Tetrahydrodipicolinate N-succinyltransferase (COG2171; EC 2.3.1.117): KSE_RS13020 (WP_193365922.1, 332 aa)
  (S)-2,3,4,5-tetrahydrodipicolinate + succinyl-CoA + H2O = (S)-2-succinylamino-6-oxoheptanedioate + CoA
- AbgB, N-acetyldiaminopimelate deacetylase (COG1473; EC 3.5.1.47): KSE_RS14970 (WP_106437938.1, 396 aa), KSE_RS19710 (WP_014137092.1, 403 aa)
  N-acetyl-(2S,6S)-2,6-diaminopimelate + H2O = (2S,6S)-2,6-diaminopimelate + acetate
- DapF, Diaminopimelate epimerase (COG0253; EC 5.1.1.7): KSE_RS16110 (WP_014136376.1, 291 aa), KSE_RS16125 (WP_014136379.1, 332 aa), KSE_RS26575 (WP_014138447.1, 295 aa)
  (2S,6S)-2,6-diaminopimelate = meso-2,6-diaminopimelate
- LysA, Diaminopimelate decarboxylase (COG0019; EC 4.1.1.20): KSE_RS05970 (WP_033258527.1, 459 aa), KSE_RS06185 (WP_014134421.1, 396 aa), KSE_RS08245 (WP_014134827.1, 460 aa), KSE_RS24670 (WP_014138076.1, 463 aa), KSE_RS32565 (WP_106437774.1, 447 aa), KSE_RS33270 (WP_033259156.1, 397 aa)
  meso-2,6-diaminopimelate + H(+) = L-lysine + CO2
- ARO8, 2-aminoadipate aminotransferase (COG1167; EC 2.6.1.39): KSE_RS07355 (WP_014134653.1, 473 aa), KSE_RS20865 (WP_014137320.1, 401 aa), KSE_RS21055 (WP_014137358.1, 474 aa), KSE_RS28400 (WP_033259921.1, 490 aa), KSE_RS32225 (WP_014139575.1, 435 aa), KSE_RS33340 (WP_014139798.1, 453 aa), KSE_RS33625 (WP_014139853.1, 438 aa), KSE_RS34960 (WP_014140117.1, 460 aa)
  L-2-aminoadipate + 2-oxoglutarate = 2-oxoadipate + L-glutamate
- LysX, LysW-2-aminoadipate ligase (COG0189; EC 6.3.2.43): KSE_RS03455 (WP_033258789.1, 322 aa), KSE_RS04590 (WP_033259785.1, 247 aa), KSE_RS04595 (WP_014134104.1, 288 aa), KSE_RS07825 (WP_014134744.1, 320 aa), KSE_RS18445 (WP_014136848.1, 328 aa), KSE_RS29945 (WP_014139117.1, 338 aa), KSE_RS30765 (WP_014139281.1, 293 aa)
  [amino-group carrier protein]-C-terminal-L-glutamate + L-2-aminoadipate + ATP = [amino-group carrier protein]-C-terminal-N-(1,4-dicarboxybutan-1-yl)-L-glutamine + ADP + phosphate + H(+)
- Lys2b, 2-aminoadipate reductase (COG3320; EC 1.2.1.31): KSE_RS37290 (WP_014140585.1, 2506 aa)
  (1) (S)-2-amino-6-oxohexanoate + NADP(+) + H2O = L-2-aminoadipate + NADPH + 2 H(+). (2) (S)-2-amino-6-oxohexanoate + NAD(+) + H2O = L-2-aminoadipate + NADH + 2 H(+)
Not found in this genome: Saccharopine reductase (COG1748)
